One subsystem of EMBL GEMs Parvularcula bermudensis HTCC2503, a genome-scale metabolic model of Parvularcula bermudensis HTCC2503: 5 reactions and 7 genes.
The model file names no subsystems; reactions are grouped by the subsystem or pathway that their identifiers have in BiGG, VMH, KEGG or MetaCyc, so a group may be only a fragment of its pathway.

reaction | equation | compartment | EC | gene rule | PMID
Alanine racemase | L-Alanine <=> D-Alanine | cytosol | 5.1.1.1 | WP_013299222.1 | -
L-alanine transaminase | 2-Oxoglutarate + L-Alanine <=> L-Glutamate + Pyruvate | cytosol | 2.6.1.2 | WP_049782035.1 | -
Aspartate transaminase | 2-Oxoglutarate + L-Aspartate <=> L-Glutamate + Oxaloacetate | cytosol | 2.6.1.1 | WP_013300592.1 or WP_041534835.1 | -
Asparagine synthase (glutamine-hydrolysing) | L-Aspartate + ATP + L-Glutamine + H2O => AMP + L-Asparagine + L-Glutamate + H+ + Diphosphate | cytosol | 6.3.5.4 | WP_013299608.1 or WP_013301628.1 | -
L-aspartate oxidase | L-Aspartate + H2O + O2 => Hydrogen peroxide + Ammonium + Oxaloacetate | cytosol | 1.4.3.2 | WP_013299564.1 | -

Genes: WP_013299222.1, WP_049782035.1, WP_013299608.1, WP_013301628.1, WP_013299564.1, WP_013300592.1, WP_041534835.1

Subsystem: Alanine and Aspartate Metabolism